Glycerophospholipid metabolism - Campylobacter showae
KEGG pathway csho00564
Organism: Campylobacter showae (Prokaryotes > Bacteria > Campylobacterota > Campylobacter)
Genes are placed on KEGG's reference pathway by orthology. The organism may not use every step.
Class: Metabolism > Lipid metabolism

Phosphatidylethanolamine (PE) biosynthesis, PA => PS => PE (module M00093, complete in this genome)
1) Phosphatidate => CDP-diacylglycerol. CTP + Phosphatidate <=> Diphosphate + CDP-diacylglycerol (R01799, EC 2.7.7.41). Catalysed by phosphatidate cytidylyltransferase: cdsA (CSHOW_1866), CSHOW_1892.
2) CDP-diacylglycerol => Phosphatidylserine. CDP-diacylglycerol + L-Serine <=> CMP + Phosphatidylserine (R01800, EC 2.7.8.8). Catalysed by CDP-diacylglycerol---serine O-phosphatidyltransferase: pssA (CSHOW_1505).
3) Phosphatidylserine => Phosphatidylethanolamine. Phosphatidylserine <=> Phosphatidylethanolamine + CO2 (R02055, EC 4.1.1.65). Catalysed by phosphatidylserine decarboxylase: psd (CSHOW_0661), CSHOW_1506.

Further reactions
* 1,2-Diacyl-sn-glycerol => Phosphatidate. ATP + 1,2-Diacyl-sn-glycerol <=> ADP + Phosphatidate (R02240, EC 2.7.1.107). Catalysed by diacylglycerol kinase (ATP): dgkA (CSHOW_1686).
* Phosphatidylcholine => 1-Acyl-sn-glycero-3-phosphocholine. Phosphatidylcholine + H2O <=> 1-Acyl-sn-glycero-3-phosphocholine + Fatty acid (R01315, EC 3.1.1.4). Catalysed by phospholipase A1/A2: pldA (CSHOW_0246).
* Phosphatidylcholine => 2-Acyl-sn-glycero-3-phosphocholine. Phosphatidylcholine + H2O <=> 2-Acyl-sn-glycero-3-phosphocholine + Fatty acid (R01316, EC 3.1.1.32). Catalysed by phospholipase A1/A2: pldA.
* sn-Glycerol 3-phosphate <=> Glycerone phosphate. sn-Glycerol 3-phosphate + NAD+ <=> Glycerone phosphate + NADH + H+ (R00842, EC 1.1.1.94). Catalysed by glycerol-3-phosphate dehydrogenase (NAD(P)+): gpsA (CSHOW_1104).
* 1-Acyl-sn-glycerol 3-phosphate => Phosphatidate. Phosphatidate + CoA <=> 1-Acyl-sn-glycerol 3-phosphate + Acyl-CoA (R02241, EC 2.3.1.51). Catalysed by 1-acyl-sn-glycerol-3-phosphate acyltransferase: plsC (CSHOW_0987).
* sn-Glycerol 3-phosphate <=> Glycerone phosphate. sn-Glycerol 3-phosphate + NADP+ <=> Glycerone phosphate + NADPH + H+ (R00844, EC 1.1.1.94). Catalysed by glycerol-3-phosphate dehydrogenase (NAD(P)+): gpsA.
* sn-Glycerol 3-phosphate => 1-Acyl-sn-glycerol 3-phosphate. Acyl phosphate + sn-Glycerol 3-phosphate <=> 1-Acyl-sn-glycerol 3-phosphate + Orthophosphate (R12241, EC 2.3.1.275). Catalysed by acyl phosphate:glycerol-3-phosphate acyltransferase: plsY (CSHOW_0297).
* Phosphatidylserine => 2-Acyl-sn-glycero-3-phosphoserine. Phosphatidylserine + H2O <=> 2-Acyl-sn-glycero-3-phosphoserine + Fatty acid (R04034, EC 3.1.1.32). Catalysed by phospholipase A1/A2: pldA.
* Phosphatidylethanolamine => 1-Acyl-sn-glycero-3-phosphoethanolamine. Phosphatidylethanolamine + H2O <=> 1-Acyl-sn-glycero-3-phosphoethanolamine + Fatty acid (R02053, EC 3.1.1.4). Catalysed by phospholipase A1/A2: pldA.
* Phosphatidylethanolamine => 2-Acyl-sn-glycero-3-phosphoethanolamine. Phosphatidylethanolamine + H2O <=> 2-Acyl-sn-glycero-3-phosphoethanolamine + Fatty acid (R02054, EC 3.1.1.32). Catalysed by phospholipase A1/A2: pldA.
* 2-Acyl-sn-glycero-3-phosphoethanolamine => Phosphatidylethanolamine. Acyl-[acyl-carrier protein] + 2-Acyl-sn-glycero-3-phosphoethanolamine <=> Acyl-carrier protein + Phosphatidylethanolamine (R04864, EC 2.3.1.40). Catalysed by acyl-[acyl-carrier-protein]-phospholipid O-acyltransferase / long-chain-fatty-acid--[acyl-carrier-protein] ligase: aas (CSHOW_0463).
* CDP-diacylglycerol => Phosphatidylglycerophosphate. CDP-diacylglycerol + sn-Glycerol 3-phosphate <=> CMP + Phosphatidylglycerophosphate (R01801, EC 2.7.8.5). Catalysed by CDP-diacylglycerol---glycerol-3-phosphate 3-phosphatidyltransferase: pgsA (CSHOW_0954).
* Phosphatidylglycerophosphate => Phosphatidylglycerol. Phosphatidylglycerophosphate + H2O <=> Phosphatidylglycerol + Orthophosphate (R02029, EC 3.1.3.27). Catalysed by phosphatidylglycerophosphatase A: pgpA (CSHOW_1395); phosphatidylglycerophosphatase C: CSHOW_1770.

Compounds on the reference map, across all species
Acyl-CoA; L-Serine; Acetaldehyde; sn-Glycerol 3-phosphate; Glycerone phosphate; Choline; Phosphatidylcholine; Ethanolamine; CDP-diacylglycerol; CDP-choline; Phosphatidylglycerol; Ethanolamine phosphate; Phosphatidylethanolamine; Phosphatidate; CDP-glycerol; CDP-ethanolamine; Choline phosphate; sn-Glycerol 1-phosphate; 1,2-Diacyl-sn-glycerol; sn-Glycero-3-phosphocholine; 1-Acyl-sn-glycerol 3-phosphate; 1-Phosphatidyl-D-myo-inositol; N-Methylethanolamine phosphate; sn-Glycero-3-phosphoethanolamine; Phosphatidyl-N-methylethanolamine; Acetylcholine; Phosphatidylserine; Acylglycerone phosphate; 1-Acylglycerophosphoinositol; L-Serine-phosphoethanolamine; Phosphatidylglycerophosphate; 2-Acyl-sn-glycerol 3-phosphate; 1-Acyl-sn-glycero-3-phosphocholine; 2-Acyl-sn-glycero-3-phosphocholine; Phosphatidyl-N-dimethylethanolamine; 1-Acyl-sn-glycero-3-phosphoethanolamine; 3-(O-Geranylgeranyl)-sn-glycerol 1-phosphate; 2,3-Bis-(O-geranylgeranyl)-sn-glycerol 1-phosphate; 2-Acyl-sn-glycero-3-phosphoethanolamine; 2-Acyl-sn-glycero-3-phosphoserine; Aminoacyl-phosphatidylglycerol; Cardiolipin; Triethanolamine; Diethanolamine; Phosphodimethylethanolamine; CDP-2,3-bis-(O-geranylgeranyl)-sn-glycerol; 1-Acyl-sn-glycero-3-phosphoserine; 1-Acyl-sn-glycero-3-phosphoglycerol; Monolysocardiolipin; Diacylglycerylhomoserine; Diacylglyceryl-N,N,N-trimethylhomoserine; 2,3-Bis-(O-geranylgeranyl)-sn-glycero-1-phospho-L-serine; 2,3-Bis-(O-phytanyl)-sn-glycerol 1-phosphate; Heptaprenylglyceryl phosphate; Heptaprenylglycerol; Diacetylheptaprenylglycerol

Modules complete in this genome
* Phosphatidylethanolamine (PE) biosynthesis, PA => PS => PE (M00093)

Related pathways
* Glycolysis / Gluconeogenesis; Glycine, serine and threonine metabolism; Glycerolipid metabolism; Ether lipid metabolism; Pyruvate metabolism
